# Carbapenem biosynthesis - Dictyoglomus turgidum
KEGG pathway dtu00332
Organism: Dictyoglomus turgidum (Prokaryotes > Bacteria > Dictyoglomota > Dictyoglomus)
The steps and any description are KEGG's general ones. This genome's genes are matched to them by orthology.
Only part of this genome's gene assignments is listed here.
Class: Metabolism > Biosynthesis of other secondary metabolites

Reactions
* L-Glutamate => L-Glutamyl 5-phosphate. ATP + L-Glutamate <=> ADP + L-Glutamyl 5-phosphate (R00239, EC 2.7.2.11). Catalysed by glutamate 5-kinase: Dtur_0834.
* L-Glutamyl 5-phosphate => L-Glutamate 5-semialdehyde. L-Glutamate 5-semialdehyde + Orthophosphate + NADP+ <=> L-Glutamyl 5-phosphate + NADPH + H+ (R03313, EC 1.2.1.41). Catalysed by glutamate-5-semialdehyde dehydrogenase: Dtur_1303.
